# Butanoate metabolism - Sporomusa aerivorans
KEGG pathway saei00650
Organism: Sporomusa aerivorans (Prokaryotes > Bacteria > other Bacillota > Sporomusa)
Projected from a reference pathway through KEGG orthologs, so not all of it need apply to this organism.
Only part of this genome's gene assignments is listed here.
Class: Metabolism > Carbohydrate metabolism

## Reactions
- Pyruvate => (S)-2-Acetolactate. (S)-2-Acetolactate + CO2 <=> 2 Pyruvate (R00226, EC 2.2.1.6). Catalysed by acetolactate synthase I/III small subunit: ilvH_1 (SATMO3_52430).
